Organism: Desulfomarina profundi. Proteins placed by automatic annotation (unreviewed entries).

Member: acyl phosphate:glycerol-3-phosphate acyltransferase (EC 2.3.1.275). Genes: plsY (DGMP_31530, A0A8D5FRP4)
  an acyl phosphate + sn-glycerol 3-phosphate = a 1-acyl-sn-glycero-3-phosphate + phosphate [RHEA:34075]
Member: phosphate acyltransferase (EC 2.3.1.274). Genes: plsX (DGMP_11060, A0A8D5FK38)
  a fatty acyl-[ACP] + phosphate = an acyl phosphate + holo-[ACP] [RHEA:42292]

Pathway: phospholipid metabolism (lipid metabolism) in Desulfomarina profundi.
